Glycolysis / Gluconeogenesis in Oryza sativa subsp. japonica
Subsystem of Path2Models BMID000000141346, a genome-scale metabolic model of Oryza sativa subsp. japonica. It holds 43 reactions and 137 genes.
The model assigns no subsystems; reactions are grouped by the KEGG pathway of their KEGG reaction, so a group may be only a fragment of its pathway. Arrows are two-way because the pipeline did not curate directions.

reaction | equation | compartment | EC | gene rule | PMID
D-fructose-1,6-bisphosphate D-glyceraldehyde-3-phosphate-lyase (glycerone-phosphate-forming) | D-fructofuranose 1,6-bisphosphate(4-) ⇌ D-glyceraldehyde 3-phosphate + glycerone phosphate | intracellular | 4.1.2.13 | LOC4325027 or LOC4326074 or FBA1 or LOC4341496 or LOC4344545 or LOC4349897 | -
D-glyceraldehyde-3-phosphate:NAD+ oxidoreductase (phosphorylating) | H(+) + NADH(2-) + 3-phosphonato-D-glyceroyl phosphate(4-) ⇌ D-glyceraldehyde 3-phosphate + NAD(+) + phosphate | intracellular | 1.2.1.12, 1.2.1.13, 1.2.1.59 | LOC4328446 or LOC4329892 or LOC4336216 or LOC4341782 or LOC4344564 or LOC4331495 or LOC4336044 | -
D-glyceraldehyde-3-phosphate aldose-ketose-isomerase | glycerone phosphate ⇌ D-glyceraldehyde 3-phosphate | intracellular | 5.3.1.1 | LOC4325211 or LOC4327400 or LOC107280487 or LOC4347691 | -
D-glyceraldehyde 3-phosphate:NADP+ oxidoreductase | H2O + NADP(+) + D-glyceraldehyde 3-phosphate ⇌ 2 H(+) + 3-phospho-D-glycerate + NADPH | intracellular | 1.2.1.9 | LOC4345685 | -
2-Phospho-D-glycerate 2,3-phosphomutase | 3-phospho-D-glycerate ⇌ 2-phospho-D-glycerate | intracellular | 5.4.2.1, 5.4.2.4 | LOC4327493 or LOC4330747 or LOC4332728 or LOC4339133 or LOC4349723 or LOC4349782 or LOC9270925 | -
2-phospho-D-glycerate hydro-lyase (phosphoenolpyruvate-forming) | H2O + phosphoenolpyruvate ⇌ 2-phospho-D-glycerate | intracellular | 4.2.1.11 | LOC4332253 or LOC4332356 or LOC4340042 or LOC4346906 or LOC4348176 | -
ATP:3-phospho-D-glycerate 1-phosphotransferase | 3-phosphonato-D-glyceroyl phosphate(4-) + ADP ⇌ 3-phospho-D-glycerate + ATP | intracellular | 2.7.2.3 | LOC4328435 or LOC4341792 or LOC9268592 | -
D-glyceraldehyde-3-phosphate:ferredoxin oxidoreductase | 2 H(+) + 3-phospho-D-glycerate + 2 reduced ferredoxin ⇌ 2 oxidized ferredoxin + H2O + D-glyceraldehyde 3-phosphate | intracellular | 1.2.7.5, 1.2.7.6 | LOC4345685 | -
D-glyceraldehyde-3-phosphate:NADP+ oxidoreductase (phosphorylating) | H(+) + 3-phosphonato-D-glyceroyl phosphate(4-) + NADPH ⇌ NADP(+) + D-glyceraldehyde 3-phosphate + phosphate | intracellular | 1.2.1.13, 1.2.1.59 | LOC4331495 or LOC4336044 or LOC4328446 or LOC4329892 or LOC4336216 or LOC4341782 or LOC4344564 | -
Ethanol:NADP+ oxidoreductase | H(+) + NADPH + acetaldehyde ⇌ ethanol + NADP(+) | intracellular | 1.1.1.1, 1.1.1.184, 1.1.1.191, 1.1.1.2, 1.1.1.21, 1.1.1.215, 1.1.1.263, 1.1.1.265, 1.1.1.283, 1.1.1.71, 1.1.1.72, 1.1.1.79, 1.1.1.91 | LOC4338987 or LOC4330090 or LOC4331130 or LOC4331893 or LOC4331894 or LOC4343942 or LOC4348152 or LOC4350053 or LOC4350054 or LOC4350055 | -
ethanol:NAD+ oxidoreductase | H(+) + NADH(2-) + acetaldehyde ⇌ ethanol + NAD(+) | intracellular | 1.1.1.1, 1.1.1.6, 1.1.1.71, 1.1.1.78 | LOC4330090 or LOC4331130 or LOC4331893 or LOC4331894 or LOC4343942 or LOC4348152 or LOC4350053 or LOC4350054 or LOC4350055 or LOC4338987 | -
ethanol:cytochrome c oxidoreductase | 2 H(+) + 2 ferrocytochrome c + acetaldehyde ⇌ 2 ferricytochrome c + ethanol | intracellular | 1.1.2.8 | LOC4330090 or LOC4331130 or LOC4331893 or LOC4331894 or LOC4338987 or LOC4343942 or LOC4348152 or LOC4350053 or LOC4350054 or LOC4350055 | -
ethanol:cytochrome c oxidoreductase | 2 H(+) + 2 a reduced cytochrome cL + acetaldehyde ⇌ ethanol + 2 Cytochrome cL | intracellular | 1.1.2.7 | LOC4330090 or LOC4331130 or LOC4331893 or LOC4331894 or LOC4338987 or LOC4343942 or LOC4348152 or LOC4350053 or LOC4350054 or LOC4350055 | -
Acetaldehyde:NAD+ oxidoreductase | H2O + acetaldehyde + NAD(+) ⇌ 2 H(+) + NADH(2-) + acetate | intracellular | 1.17.1.4, 1.2.1.18, 1.2.1.19, 1.2.1.21, 1.2.1.22, 1.2.1.24, 1.2.1.28, 1.2.1.3, 1.2.1.31, 1.2.1.32, 1.2.1.36, 1.2.1.39, 1.2.1.41, 1.2.1.46, 1.2.1.47, 1.2.1.48, 1.2.1.5, 1.2.1.69, 1.2.1.8, 1.5.1.12 | LOC4330146 or LOC4330149 or LOC4330612 or LOC4336538 or LOC4340725 or LOC4347172 or LOC4349966 | -
Acetate:CoA ligase (AMP-forming) | diphosphate(3-) + AMP + acetyl-CoA(4-) ⇌ CoA + acetate + ATP | intracellular | 6.2.1.1 | LOC4329518 or LOC4335745 | -
Acetaldehyde:NADP+ oxidoreductase | H2O + NADP(+) + acetaldehyde ⇌ 2 H(+) + acetate + NADPH | intracellular | 1.2.1.3, 1.2.1.4, 1.2.1.5 | LOC4330146 or LOC4330149 or LOC4330612 or LOC4336538 or LOC4340725 or LOC4347172 or LOC4349966 | -
Acetate:CoA ligase (ADP-forming) | CoA + acetate + ATP ⇌ acetyl-CoA(4-) + ADP + phosphate | intracellular | 6.2.1.13 | LOC4329518 or LOC4335745 | -
acetyl-CoA:enzyme N6-(dihydrolipoyl)lysine S-acetyltransferase | dihydrolipoylprotein + acetyl-CoA(4-) ⇌ CoA + [Dihydrolipoyllysine-residue acetyltransferase] S-acetyldihydrolipoyllysine | intracellular | 2.3.1.12 | LOC4328010 or LOC4339859 or LOC4341113 or LOC4343003 or LOC4351678 or LOC4324066 or LOC4326849 or LOC4326980 or LOC4330673 or LOC4332519 or LOC4333564 or LOC4334968 or LOC4337862 or LOC4339066 or LOC4339068 or LOC4340640 or LOC4344382 or LOC4346159 or LOC4347531 or LOC4352803 | -
R03270 | H(+) + [Dihydrolipoyllysine-residue acetyltransferase] S-acetyldihydrolipoyllysine + Thiamine diphosphate ⇌ 2-Hydroxyethyl-ThPP + Enzyme N6-(lipoyl)lysine | intracellular | 1.2.4.1 | LOC4330673 or LOC4333564 or LOC4334968 or LOC4340640 or LOC4346159 or LOC4347531 or LOC4352803 or LOC4324066 or LOC4326849 or LOC4326980 or LOC4328010 or LOC4332519 or LOC4337862 or LOC4339066 or LOC4339068 or LOC4339859 or LOC4341113 or LOC4343003 or LOC4344382 or LOC4351678 | -
R00755 | H(+) + acetaldehyde + Thiamine diphosphate ⇌ 2-Hydroxyethyl-ThPP | intracellular | 4.1.1.1 | LOC4324066 or LOC4332519 or LOC4339066 or LOC4339068 or LOC4344382 | -
pyruvate:thiamin diphosphate acetaldehydetransferase (decarboxylating) | H(+) + H(+) + pyruvate + Thiamine diphosphate ⇌ CO(2) + 2-Hydroxyethyl-ThPP | intracellular | 1.2.4.1, 2.2.1.6, 4.1.1.1 | LOC4324066 or LOC4332519 or LOC4339066 or LOC4339068 or LOC4344382 or LOC4330673 or LOC4333564 or LOC4334968 or LOC4340640 or LOC4346159 or LOC4347531 or LOC4352803 or LOC4329450 or LOC4329938 or LOC4326849 or LOC4326980 or LOC4328010 or LOC4337862 or LOC4339859 or LOC4341113 or LOC4343003 or LOC4351678 | -
ATP:oxaloacetate carboxy-lyase (transphosphorylating;phosphoenolpyruvate-forming) | CO(2) + ADP + phosphoenolpyruvate ⇌ ATP + oxaloacetate | intracellular | 4.1.1.49 | LOC4332293 or LOC4348268 or LOC4325309 or LOC4325531 or LOC4326138 or LOC4328859 or LOC4345387 or LOC4346699 | -
GTP:oxaloacetate carboxy-lyase (adding GTP;phosphoenolpyruvate-forming) | H(+) + oxaloacetate + GTP ⇌ CO(2) + GDP(2-) + phosphoenolpyruvate | intracellular | 4.1.1.32 | LOC4325309 or LOC4325531 or LOC4326138 or LOC4328859 or LOC4332293 or LOC4345387 or LOC4346699 or LOC4348268 | -
pyruvate:ferredoxin 2-oxidoreductase (CoA-acetylating) | H(+) + CO(2) + reduced ferredoxin + acetyl-CoA(4-) ⇌ CoA + oxidized ferredoxin + pyruvate | intracellular | 1.2.7.-, 1.2.7.1 | LOC4326849 or LOC4326980 or LOC4328010 or LOC4330673 or LOC4333564 or LOC4334968 or LOC4337862 or LOC4339859 or LOC4340640 or LOC4341113 or LOC4343003 or LOC4346159 or LOC4347531 or LOC4351678 or LOC4352803 | -
(S)-Lactate:NAD+ oxidoreductase | H(+) + NADH(2-) + pyruvate ⇌ (S)-lactate + NAD(+) | intracellular | 1.1.1.27 | LOC4328012 or LOC4339856 | -
enzyme N6-(dihydrolipoyl)lysine:NAD+ oxidoreductase | H(+) + NADH(2-) + Enzyme N6-(lipoyl)lysine ⇌ dihydrolipoylprotein + NAD(+) | intracellular | 1.8.1.4 | LOC4326849 or LOC4326980 or LOC4337862 or LOC4335673 or LOC4335689 or LOC4344403 or LOC4327289 or LOC4342508 or LOC4351684 or LOC4324066 or LOC4328010 or LOC4330673 or LOC4332519 or LOC4333564 or LOC4334968 or LOC4339066 or LOC4339068 or LOC4339859 or LOC4340640 or LOC4341113 or LOC4343003 or LOC4344382 or LOC4346159 or LOC4347531 or LOC4351678 or LOC4352803 | -
ATP:pyruvate 2-O-phosphotransferase | pyruvate + ATP ⇌ H(+) + ADP + phosphoenolpyruvate | intracellular | 2.7.1.40 | LOC4324263 or LOC4327173 or LOC4333694 or LOC4337406 or LOC4342564 or LOC4349454 or LOC4349774 or LOC4351493 or LOC4329701 or LOC4339815 or LOC4343275 or LOC4349403 or LOC4352460 | -
ITP:oxaloacetate carboxy-lyase (adding ITP; phosphoenolpyruvate-forming) | H(+) + CO(2) + phosphoenolpyruvate + IDP ⇌ ITP(3-) + oxaloacetate | intracellular | 4.1.1.32, 4.1.1.49 | LOC4325309 or LOC4325531 or LOC4326138 or LOC4328859 or LOC4332293 or LOC4345387 or LOC4346699 or LOC4348268 | -
ATP:D-fructose-6-phosphate 1-phosphotransferase | H(+) + D-fructofuranose 1,6-bisphosphate(4-) + ADP ⇌ ATP + beta-D-fructofuranose 6-phosphate(2-) | intracellular | 2.7.1.11 | LOC4327301 or LOC4336113 or LOC4339369 or LOC4345675 or LOC4347060 or LOC4347383 or LOC4348582 or LOC4325071 or LOC4332364 or LOC4338912 or LOC4341770 | -
D-Fructose-1,6-bisphosphate 1-phosphohydrolase | H2O + D-fructofuranose 1,6-bisphosphate(4-) ⇌ beta-D-fructofuranose 6-phosphate(2-) + phosphate | intracellular | 3.1.3.11 | LOC4325071 or LOC4332364 or LOC4338912 or LOC4341770 or LOC4327301 or LOC4336113 or LOC4339369 or LOC4345675 or LOC4347060 or LOC4347383 or LOC4348582 | -
alpha-D-Glucose 6-phosphate ketol-isomerase | beta-D-fructofuranose 6-phosphate(2-) ⇌ alpha-D-glucose 6-phosphate(2-) | intracellular | 5.3.1.9 | LOC4334290 or LOC4340677 or LOC4345842 or LOC4347311 | -
alpha-D-Glucose 1-phosphate 1,6-phosphomutase | alpha-D-glucose 6-phosphate(2-) ⇌ alpha-D-glucose 1-phosphate(2-) | intracellular | 5.4.2.10, 5.4.2.2, 5.4.2.5, 5.4.2.6, 5.4.2.8 | LOC4333895 or LOC4348230 | -
alpha-D-Glucose 6-phosphate ketol-isomerase | alpha-D-glucose 6-phosphate(2-) ⇌ beta-D-glucose 6-phosphate(2-) | intracellular | 5.1.3.15, 5.3.1.9 | LOC4334290 or LOC4340677 or LOC4345842 or LOC4347311 or LOC4327164 or LOC4337265 | -
D-glucose-6-phosphate aldose-ketose-isomerase | beta-D-fructofuranose 6-phosphate(2-) ⇌ beta-D-glucose 6-phosphate(2-) | intracellular | 5.3.1.9 | LOC4334290 or LOC4340677 or LOC4345842 or LOC4347311 | -
ATP:beta-D-glucose 6-phosphotransferase | H(+) + beta-D-glucose 6-phosphate(2-) + ADP ⇌ beta-D-glucose + ATP | intracellular | 2.7.1.1, 2.7.1.2 | LOC4324666 or LOC4326516 or LOC4326547 or LOC4326776 or LOC4338010 or LOC4339361 or LOC4339420 or LOC4342654 or LOC4343113 | -
D-glucose 1-epimerase | beta-D-glucose ⇌ alpha-D-glucose | intracellular | 5.1.3.3 | LOC4329753 or LOC4332976 or LOC4336037 or LOC4336039 or LOC4346383 or LOC4348138 | -
ATP:alpha-D-glucose 6-phosphotransferase | H(+) + alpha-D-glucose 6-phosphate(2-) + ADP ⇌ ATP + alpha-D-glucose | intracellular | 2.7.1.1, 2.7.1.2 | LOC4324666 or LOC4326516 or LOC4326547 or LOC4326776 or LOC4338010 or LOC4339361 or LOC4339420 or LOC4342654 or LOC4343113 | -
alpha-D-Glucose 6-phosphate phosphohydrolase | H2O + alpha-D-glucose 6-phosphate(2-) ⇌ phosphate + alpha-D-glucose | intracellular | 3.1.3.9 | LOC4324666 or LOC4326516 or LOC4326547 or LOC4326776 or LOC4338010 or LOC4339361 or LOC4339420 or LOC4342654 or LOC4343113 | -
Polyphosphate:D-glucose 6-phosphotransferase | an oligophosphate + alpha-D-glucose ⇌ an oligophosphate + alpha-D-glucose 6-phosphate(2-) | intracellular | 2.7.1.63 | LOC4324666 or LOC4326516 or LOC4326547 or LOC4326776 or LOC4338010 or LOC4339361 or LOC4339420 or LOC4342654 or LOC4343113 | -
Polyphosphate:D-glucose 6-phosphotransferase | beta-D-glucose + an oligophosphate ⇌ an oligophosphate + beta-D-glucose 6-phosphate(2-) | intracellular | 2.7.1.63 | LOC4324666 or LOC4326516 or LOC4326547 or LOC4326776 or LOC4338010 or LOC4339361 or LOC4339420 or LOC4342654 or LOC4343113 | -
ADP:D-glucose 6-phosphotransferase | H(+) + AMP + beta-D-glucose 6-phosphate(2-) ⇌ beta-D-glucose + ADP | intracellular | 2.7.1.147 | LOC4324666 or LOC4326516 or LOC4326547 or LOC4326776 or LOC4338010 or LOC4339361 or LOC4339420 or LOC4342654 or LOC4343113 | -
ADP:D-glucose 6-phosphotransferase | H(+) + AMP + alpha-D-glucose 6-phosphate(2-) ⇌ ADP + alpha-D-glucose | intracellular | 2.7.1.147 | LOC4324666 or LOC4326516 or LOC4326547 or LOC4326776 or LOC4338010 or LOC4339361 or LOC4339420 or LOC4342654 or LOC4343113 | -
ADP:D-fructose-6-phosphate 1-phosphotransferase | H(+) + AMP + D-fructofuranose 1,6-bisphosphate(4-) ⇌ ADP + beta-D-fructofuranose 6-phosphate(2-) | intracellular | 2.7.1.146 | LOC4325071 or LOC4327301 or LOC4332364 or LOC4336113 or LOC4338912 or LOC4339369 or LOC4341770 or LOC4345675 or LOC4347060 or LOC4347383 or LOC4348582 | -

Genes: LOC4325027, LOC4326074, FBA1, LOC4341496, LOC4344545, LOC4349897, LOC4330146, LOC4330149, LOC4330612, LOC4336538, LOC4340725, LOC4347172, LOC4349966, LOC4324066, LOC4332519, LOC4339066, LOC4339068, LOC4344382, LOC4338987, LOC4330090, LOC4331130, LOC4331893, LOC4331894, LOC4343942, LOC4348152, LOC4350053, LOC4350054, LOC4350055, LOC4330673, LOC4333564, LOC4334968, LOC4340640, LOC4346159, LOC4347531, LOC4352803, LOC4329450, LOC4329938, LOC4326849, LOC4326980, LOC4328010, LOC4337862, LOC4339859, LOC4341113, LOC4343003, LOC4351678, LOC4328012, LOC4339856, LOC4324263, LOC4327173, LOC4333694, LOC4337406, LOC4342564, LOC4349454, LOC4349774, LOC4351493, LOC4329701, LOC4339815, LOC4343275, LOC4349403, LOC4352460, LOC4332253, LOC4332356, LOC4340042, LOC4346906, LOC4348176, LOC4327493, LOC4330747, LOC4332728, LOC4339133, LOC4349723, LOC4349782, LOC9270925, LOC4328446, LOC4329892, LOC4336216, LOC4341782, LOC4344564, LOC4331495, LOC4336044, LOC4325211, LOC4327400, LOC107280487, LOC4347691, LOC4327301, LOC4336113, LOC4339369, LOC4345675, LOC4347060, LOC4347383, LOC4348582, LOC4325071, LOC4332364, LOC4338912, LOC4341770, LOC4334290, LOC4340677, LOC4345842, LOC4347311, LOC4333895, LOC4348230, LOC4324666, LOC4326516, LOC4326547, LOC4326776, LOC4338010, LOC4339361, LOC4339420, LOC4342654, LOC4343113, LOC4327164, LOC4337265, LOC4329753, LOC4332976, LOC4336037, LOC4336039, LOC4346383, LOC4348138, LOC4335673, LOC4335689, LOC4344403, LOC4327289, LOC4342508, LOC4351684, LOC4328435, LOC4341792, LOC9268592, LOC4332293, LOC4348268, LOC4325309, LOC4325531, LOC4326138, LOC4328859, LOC4345387, LOC4346699, LOC4345685, LOC4329518, LOC4335745